Organism: Trichoderma reesei QM6a. Proteins placed by automatic annotation (unreviewed entries).

Sub-pathway: L-alpha-aminoadipate from 2-oxoglutarate
Step 1 of 5: homocitrate synthase (EC 2.3.3.14). Genes: TRIREDRAFT_123471 (G0RSU4)
  acetyl-CoA + 2-oxoglutarate + H2O = (2R)-homocitrate + CoA + H(+) [RHEA:12929]
Step 3 of 5: homoaconitate hydratase (EC 4.2.1.36). Genes: TRIREDRAFT_81570 (G0RU29)
  (2R,3S)-homoisocitrate = cis-homoaconitate + H2O [RHEA:15485]

Sub-pathway: L-lysine from L-alpha-aminoadipate (fungal route)
Step 1 of 3: L-2-aminoadipate reductase (EC 1.2.1.95); L-aminoadipate-semialdehyde dehydrogenase (EC 1.2.1.31). Genes: TRIREDRAFT_4117 (G0RKK3)
  (S)-2-amino-6-oxohexanoate + AMP + diphosphate + NADP(+) = L-2-aminoadipate + NADPH + ATP + H(+) [RHEA:46936]
  (S)-2-amino-6-oxohexanoate + NADP(+) + H2O = L-2-aminoadipate + NADPH + 2 H(+) [RHEA:12304]
  (S)-2-amino-6-oxohexanoate + NAD(+) + H2O = L-2-aminoadipate + NADH + 2 H(+) [RHEA:12308]
Step 3 of 3: saccharopine dehydrogenase (NAD(+), L-lysine-forming) (EC 1.5.1.7). Genes: TRIREDRAFT_119788 (G0R8L1)
  L-saccharopine + NAD(+) + H2O = L-lysine + 2-oxoglutarate + NADH + H(+) [RHEA:12440]

Pathway: L-lysine biosynthesis via AAA pathway (amino-acid biosynthesis) in Trichoderma reesei QM6a.
